Methane metabolism - Microcystis panniformis
KEGG pathway mpk00680
Organism: Microcystis panniformis (Prokaryotes > Bacteria > Cyanobacteriota > Microcystis)
Projected from a reference pathway through KEGG orthologs, so not all of it need apply to this organism.
Class: Metabolism > Energy metabolism

[Formaldehyde assimilation, xylulose monophosphate pathway (module M00344, partly present)]
1. Formaldehyde => Glycerone. Reaction R01440. No gene is listed for this step.
2. Glycerone => Glycerone phosphate. Reaction R01011. No gene is listed for this step.
3. Glycerone phosphate <=> D-Fructose 1,6-bisphosphate. D-Fructose 1,6-bisphosphate <=> Glycerone phosphate + D-Glyceraldehyde 3-phosphate (R01068, EC 4.1.2.13). Catalysed by fructose-bisphosphate aldolase, class II: VL20_798.
4. D-Fructose 1,6-bisphosphate => D-Fructose 6-phosphate. D-Fructose 1,6-bisphosphate + H2O <=> D-Fructose 6-phosphate + Orthophosphate (R00762, EC 3.1.3.11). Catalysed by fructose-1,6-bisphosphatase I: VL20_3917; fructose-1,6-bisphosphatase II / sedoheptulose-1,7-bisphosphatase: VL20_5301.

[Further reactions]
2-Phospho-D-glycerate <=> Phosphoenolpyruvate. 2-Phospho-D-glycerate <=> Phosphoenolpyruvate + H2O (R00658, EC 4.2.1.11). Catalysed by enolase 1/2/3: VL20_5725.
Phosphoenolpyruvate => Oxaloacetate. Orthophosphate + Oxaloacetate <=> H2O + Phosphoenolpyruvate + CO2 (R00345, EC 4.1.1.31). Catalysed by phosphoenolpyruvate carboxylase: VL20_5586.
Acetate <=> Acetyl phosphate. ATP + Acetate <=> ADP + Acetyl phosphate (R00315, EC 2.7.2.1). Catalysed by acetate kinase: VL20_544.
Acetyl phosphate <=> Acetyl-CoA. Acetyl-CoA + Orthophosphate <=> CoA + Acetyl phosphate (R00230, EC 2.3.1.8). Catalysed by phosphate acetyltransferase: VL20_2319.
Acetate <=> Acetyl-CoA. ATP + Acetate + CoA <=> AMP + Diphosphate + Acetyl-CoA (R00235, EC 6.2.1.1). Catalysed by acetyl-CoA synthetase: VL20_689.
5-Amino-6-(1-D-ribitylamino)uracil => 5-Amino-5-(4-hydroxybenzyl)-6-(D-ribitylimino)-5,6-dihydrouracil. 5-Amino-6-(1-D-ribitylamino)uracil + L-Tyrosine + S-Adenosyl-L-methionine <=> 5-Amino-5-(4-hydroxybenzyl)-6-(D-ribitylimino)-5,6-dihydrouracil + Iminoglycine + L-Methionine + 5'-Deoxyadenosine (R12161, EC 2.5.1.147). Catalysed by 5-amino-6-(D-ribitylamino)uracil---L-tyrosine 4-hydroxyphenyl transferase: VL20_2553.
5-Amino-5-(4-hydroxybenzyl)-6-(D-ribitylimino)-5,6-dihydrouracil => 7,8-Didemethyl-8-hydroxy-5-deazariboflavin. 5-Amino-5-(4-hydroxybenzyl)-6-(D-ribitylimino)-5,6-dihydrouracil + S-Adenosyl-L-methionine <=> 7,8-Didemethyl-8-hydroxy-5-deazariboflavin + Ammonia + L-Methionine + 5'-Deoxyadenosine (R12162, EC 4.3.1.32). Catalysed by 7,8-didemethyl-8-hydroxy-5-deazariboflavin synthase: VL20_1284.
(2R)-O-Phospho-3-sulfolactate => (2R)-3-Sulfolactate. (2R)-O-Phospho-3-sulfolactate + H2O <=> (2R)-3-Sulfolactate + Orthophosphate (R05789, EC 3.1.3.71). Catalysed by 2-phosphosulfolactate phosphatase: VL20_4627.
D-Fructose 6-phosphate => D-Fructose 1,6-bisphosphate. ATP + D-Fructose 6-phosphate <=> ADP + D-Fructose 1,6-bisphosphate (R00756, EC 2.7.1.11). Catalysed by ATP-dependent phosphofructokinase / diphosphate-dependent phosphofructokinase: VL20_1568, VL20_5513.
3-Phospho-D-glycerate => 3-Phosphonooxypyruvate. 3-Phospho-D-glycerate + NAD+ <=> 3-Phosphonooxypyruvate + NADH + H+ (R01513, EC 1.1.1.95). Catalysed by D-3-phosphoglycerate dehydrogenase / 2-oxoglutarate reductase: VL20_5860.
2-Phospho-D-glycerate <=> 3-Phospho-D-glycerate (R01518, EC 5.4.2.11, 5.4.2.12). Catalysed by 2,3-bisphosphoglycerate-dependent phosphoglycerate mutase: VL20_406; 2,3-bisphosphoglycerate-independent phosphoglycerate mutase: VL20_6083.
Pyruvate => Phosphoenolpyruvate. ATP + Pyruvate + H2O <=> AMP + Phosphoenolpyruvate + Orthophosphate (R00199, EC 2.7.9.2). Catalysed by pyruvate, water dikinase: VL20_3104, VL20_520.
S-(Hydroxymethyl)glutathione => S-Formylglutathione. S-(Hydroxymethyl)glutathione + NAD+ <=> S-Formylglutathione + NADH + H+ (R06983, EC 1.1.1.284). Catalysed by S-(hydroxymethyl)glutathione dehydrogenase / alcohol dehydrogenase: VL20_5043.
